# Lactiplantibacillus pentosus DSM 20314

Carbohydrate-active enzymes of this genome, by CAZy family (locus or protein name [GenBank protein]).
Taxonomy ID: 1589
Lineage: cellular organisms; Bacteria; Bacillati; Bacillota; Bacilli; Lactobacillales; Lactobacillaceae; Lactiplantibacillus
Glycoside Hydrolases (GH) in 55 proteins; GlycosylTransferases (GT) in 43 proteins; Carbohydrate Esterases (CE) in 1 proteins; Carbohydrate-Binding Modules (CBM) in 14 proteins

GH1 (7): LP314_13125 [AYJ42750.1]; LP314_13130 [AYJ42751.1]; LP314_14790 [AYJ43059.1]; LP314_14565 [AYJ43016.1]; LP314_16560 [AYJ43384.1]; LP314_14100 [AYJ42929.1]; LP314_02190 [AYJ40801.1]
GH2 (2): LP314_16060 [AYJ43290.1]; LP314_16015 [AYJ43282.1]
GH3 (1): LP314_16075 [AYJ43293.1]
GH13 (8): LP314_16530 [AYJ43378.1]; LP314_16620 [AYJ43396.1]; LP314_00970 [AYJ40578.1]; LP314_00995 [AYJ40583.1]; LP314_00130 [AYJ40424.1]; LP314_01055 [AYJ40595.1]; LP314_01040 [AYJ40592.1]; LP314_01390 (TreC) [AYJ40654.1]
GH20 (1): LP314_16640 [AYJ43400.1]
GH25 (6): LP314_14375 [AYJ42981.1]; LP314_13285 [AYJ42776.1]; LP314_05505 [AYJ41397.1]; LP314_08560 [AYJ41945.1]; LP314_03165 [AYJ40969.1]; LP314_06765 [AYJ41610.1]
GH25+CBM50 (1): LP314_11460 [AYJ42447.1]
GH31 (1): LP314_16725 [AYJ43417.1]
GH32 (1): LP314_01030 [AYJ40590.1]
GH36 (1): LP314_16025 [AYJ43284.1]
GH38 (2): LP314_15025 [AYJ43104.1]; LP314_16570 [AYJ43386.1]
GH42 (2): LP314_15955 [AYJ43270.1]; LP314_16475 [AYJ43367.1]
GH43 (1): LP314_16085 [AYJ43295.1]
GH65 (3): LP314_01005 [AYJ40585.1]; LP314_08385 [AYJ41913.1]; LP314_00145 [AYJ40427.1]
GH73 (2): LP314_12520 [AYJ42635.1]; LP314_05390 [AYJ41375.1]
GH78 (2): LP314_12710 [AYJ42672.1]; LP314_16080 [AYJ43294.1]
GH85+CBM32 (1): LP314_01010 [AYJ40586.1]
GH92 (1): LP314_16585 [AYJ43389.1]
GH125 (1): LP314_16575 [AYJ43387.1]
GH126 (1): LP314_03750 [AYJ41075.1]
GH170 (3): LP314_16150 [AYJ43308.1]; LP314_13045 [AYJ42736.1]; LP314_01335 [AYJ40646.1]
GHnc (1): LP314_11510 [AYJ42454.1]
GT2 (18): LP314_09810 [AYJ42173.1]; LP314_13150 [AYJ42755.1]; LP314_14880 [AYJ43076.1]; LP314_09920 [AYJ42192.1]; LP314_10110 [AYJ42227.1]; LP314_06985 [AYJ41650.1]; LP314_05720 [AYJ41437.1]; LP314_08550 [AYJ41943.1]; LP314_03765 [AYJ41078.1]; LP314_01420 [AYJ40660.1]; LP314_05785 [AYJ41449.1]; LP314_05755 [AYJ41444.1]; LP314_05645 [AYJ41423.1]; LP314_07465 [AYJ41744.1]; LP314_05780 [AYJ41448.1]; LP314_07035 [AYJ41659.1]; LP314_08825 [AYJ41993.1]; LP314_07040 [AYJ41660.1]
GT4 (11): LP314_13405 [AYJ42799.1]; LP314_12560 [AYJ42643.1]; LP314_09930 [AYJ42194.1]; LP314_09935 [AYJ42195.1]; LP314_11835 [AYJ42510.1]; LP314_13400 [AYJ42798.1]; LP314_06275 [AYJ41519.1]; LP314_06270 [AYJ41518.1]; LP314_06065 [AYJ41495.1]; LP314_06060 [AYJ41494.1]; LP314_05730 [AYJ41439.1]
GT5 (1): LP314_00120 (GlgA) [AYJ40422.1]
GT26 (1): LP314_02855 [AYJ40917.1]
GT28 (1): LP314_10345 (MurG) [AYJ42273.1]
GT32 (1): LP314_05725 [AYJ41438.1]
GT35 (1): LP314_00125 (GlgP) [AYJ40423.1]
GT51 (2): LP314_08510 [AYJ41936.1]; LP314_06925 [AYJ41638.1]
GT111 (1): LP314_05640 [AYJ41422.1]
GT113 (1): LP314_05655 [AYJ41425.1]
GT119 (2): LP314_10090 [AYJ42225.1]; LP314_11250 [AYJ42413.1]
GT122 (1): LP314_05735 [AYJ41440.1]
GT125 (1): LP314_05805 [AYJ41452.1]
GT131 (1): LP314_05660 [AYJ41426.1]
CE9 (1): LP314_02845 (NagA) [AYJ40915.1]
CBM34+GH13 (1): LP314_13000 [AYJ42727.1]
CBM48+GH13 (1): LP314_00105 (GlgB) [AYJ43435.1]
CBM50 (5): LP314_13410 [AYJ42800.1]; LP314_13415 [AYJ42801.1]; LP314_15745 [AYJ43525.1]; LP314_09050 [AYJ42038.1]; LP314_01585 [AYJ40688.1]
CBM50+CBM50 (1): LP314_10195 [AYJ42244.1]
CBM50+GHnc (3): LP314_14120 [AYJ42933.1]; LP314_14115 [AYJ42932.1]; LP314_01580 [AYJ40687.1]
CBM67+GH78 (1): LP314_12705 [AYJ42671.1]